Phospholipid metabolism in Pollutimonas harenae

Class: Lipid metabolism. Proteins placed by automatic annotation (unreviewed entries).

Member: acyl phosphate:glycerol-3-phosphate acyltransferase (EC 2.3.1.275). Genes: plsY (H0A62_11010, A0A853H4N3)
  an acyl phosphate + sn-glycerol 3-phosphate = a 1-acyl-sn-glycero-3-phosphate + phosphate [RHEA:34075]
Member: phosphate acyltransferase (EC 2.3.1.274). Genes: plsX (H0A62_07935, A0A853H191)
  a fatty acyl-[ACP] + phosphate = an acyl phosphate + holo-[ACP] [RHEA:42292]
